Lelliottia_amnigena_S34_bc34_testmultiplegenomes (TheMEMOLab/SalmonMicrobialGenomeAtlas_SMGA): Reactions with no subsystem (part 3 of 4)
Organism: Lelliottia amnigena
375 reactions and 395 genes.

- H2O + Phosphatidylglycerophosphate (dihexadecanoyl, n-C16:0) -> H+ + Phosphate + Phosphatidylglycerol (dihexadecanoyl, n-C16:0) in the cytosol. phosphatidylglycerol phosphate phosphatase periplasm n C16 0 (EC 3.1.3.27), encoded by Lelliottia_amnigena_S34_bc34__testmultiplegenomes.RAST.CDS.1999.
- Phosphatidylglycerol (dihexadecanoyl, n-C16:0) + alipp <-> H+ + 2-Acyl-sn-glycero-3-phosphoglycerol (n-C16:0) + lipp in the cytosol. apolipoprotein N acyltransferase phosphatidylglycerol periplasm, encoded by Lelliottia_amnigena_S34_bc34__testmultiplegenomes.RAST.CDS.249 or Lelliottia_amnigena_S34_bc34__testmultiplegenomes.RAST.CDS.248 or Lelliottia_amnigena_S34_bc34__testmultiplegenomes.RAST.CDS.247.
- ATP + Hexadecanoate (n-C16:0) + 2-Acyl-sn-glycero-3-phosphoglycerol (n-C16:0) -> H+ + Diphosphate + AMP + Phosphatidylglycerol (dihexadecanoyl, n-C16:0) in the cytosol. 2 acyl glycerophospho glycerol acyltransferase n C16 0 (EC 2.3.1.40), encoded by Lelliottia_amnigena_S34_bc34__testmultiplegenomes.RAST.CDS.3645 or Lelliottia_amnigena_S34_bc34__testmultiplegenomes.RAST.CDS.3645.
- H2O + 2-Acyl-sn-glycero-3-phosphoglycerol (n-C16:0) <-> H+ + Hexadecanoate (n-C16:0) + Glycerophosphoglycerol in the cytosol. Lysophospholipase L2 2 acylglycerophosphoglycerol n C16 0 (EC 3.1.1.5), encoded by Lelliottia_amnigena_S34_bc34__testmultiplegenomes.RAST.CDS.4588.
- H2O + 1-Acyl-sn-glycero-3-phosphoglycerol (n-C14:0) <-> H+ + Tetradecanoate (n-C14:0) + Glycerophosphoglycerol in the cytosol. Lysophospholipase L1 2 acylglycerophosphoglycerol n C14 0 periplasm (EC 3.1.1.5), encoded by Lelliottia_amnigena_S34_bc34__testmultiplegenomes.RAST.CDS.4588.
- H2O + 1-Acyl-sn-glycero-3-phosphoglycerol (n-C14:1) <-> H+ + Tetradecenoate (n-C14:1) + Glycerophosphoglycerol in the cytosol. Lysophospholipase L1 2 acylglycerophosphoglycerol n C14 1 periplasm (EC 3.1.1.5), encoded by Lelliottia_amnigena_S34_bc34__testmultiplegenomes.RAST.CDS.4588.
- H2O + 1-Acyl-sn-glycero-3-phosphoglycerol (n-C16:0) <-> H+ + Hexadecanoate (n-C16:0) + Glycerophosphoglycerol in the cytosol. Lysophospholipase L1 2 acylglycerophosphoglycerol n C16 0 periplasm (EC 3.1.1.5), encoded by Lelliottia_amnigena_S34_bc34__testmultiplegenomes.RAST.CDS.4588.
- H2O + 1-Acyl-sn-glycero-3-phosphoglycerol (n-C16:1) <-> H+ + Hexadecenoate (n-C16:1) + Glycerophosphoglycerol in the cytosol. Lysophospholipase L1 2 acylglycerophosphoglycerol n C16 1 periplasm (EC 3.1.1.5), encoded by Lelliottia_amnigena_S34_bc34__testmultiplegenomes.RAST.CDS.4588.
- H2O + 1-Acyl-sn-glycero-3-phosphoglycerol (n-C18:0) <-> H+ + Octadecanoate (n-C18:0) + Glycerophosphoglycerol in the cytosol. Lysophospholipase L1 2 acylglycerophosphoglycerol n C18 0 periplasm (EC 3.1.1.5), encoded by Lelliottia_amnigena_S34_bc34__testmultiplegenomes.RAST.CDS.4588.
- H2O + 1-Acyl-sn-glycero-3-phosphoglycerol (n-C18:1) <-> H+ + Octadecenoate (n-C18:1) + Glycerophosphoglycerol in the cytosol. Lysophospholipase L1 2 acylglycerophosphoglycerol n C18 1 periplasm (EC 3.1.1.5), encoded by Lelliottia_amnigena_S34_bc34__testmultiplegenomes.RAST.CDS.4588.
- H2O + 2-Acyl-sn-glycero-3-phosphoglycerol (n-C14:0) <-> H+ + Tetradecanoate (n-C14:0) + Glycerophosphoglycerol in the cytosol. Lysophospholipase L2 2 acylglycerophosphoglycerol n C14 0 (EC 3.1.1.5), encoded by Lelliottia_amnigena_S34_bc34__testmultiplegenomes.RAST.CDS.4588.
- H2O + 2-Acyl-sn-glycero-3-phosphoglycerol (n-C16:1) <-> H+ + Hexadecenoate (n-C16:1) + Glycerophosphoglycerol in the cytosol. Lysophospholipase L2 2 acylglycerophosphoglycerol n C16 1 (EC 3.1.1.5), encoded by Lelliottia_amnigena_S34_bc34__testmultiplegenomes.RAST.CDS.4588.
- H2O + 2-Acyl-sn-glycero-3-phosphoglycerol (n-C18:0) <-> H+ + Octadecanoate (n-C18:0) + Glycerophosphoglycerol in the cytosol. Lysophospholipase L2 2 acylglycerophosphoglycerol n C18 0 (EC 3.1.1.5), encoded by Lelliottia_amnigena_S34_bc34__testmultiplegenomes.RAST.CDS.4588.
- H2O + 2-Acyl-sn-glycero-3-phosphoglycerol (n-C18:1) <-> H+ + Octadecenoate (n-C18:1) + Glycerophosphoglycerol in the cytosol. Lysophospholipase L2 2 acylglycerophosphoglycerol n C18 1 (EC 3.1.1.5), encoded by Lelliottia_amnigena_S34_bc34__testmultiplegenomes.RAST.CDS.4588.
- ATP + Octadecenoate (n-C18:1) + 2-Acyl-sn-glycero-3-phosphoethanolamine (n-C18:1) -> H+ + Diphosphate + AMP + Phosphatidylethanolamine (dioctadec-11-enoyl, n-C18:1) in the cytosol. 2 acyl glycerophospho ethanolamine acyltransferase n C18 1 (EC 2.3.1.40), encoded by Lelliottia_amnigena_S34_bc34__testmultiplegenomes.RAST.CDS.3645 or Lelliottia_amnigena_S34_bc34__testmultiplegenomes.RAST.CDS.3645.
- ATP + Octadecenoate (n-C18:1) + 2-Acyl-sn-glycero-3-phosphoglycerol (n-C18:1) -> H+ + Diphosphate + AMP + Phosphatidylglycerol (dioctadec-11-enoyl, n-C18:1) in the cytosol. 2 acyl glycerophospho glycerol acyltransferase n C18 1 (EC 2.3.1.40), encoded by Lelliottia_amnigena_S34_bc34__testmultiplegenomes.RAST.CDS.3645 or Lelliottia_amnigena_S34_bc34__testmultiplegenomes.RAST.CDS.3645.
- H2O + 2-Acyl-sn-glycero-3-phosphoethanolamine (n-C18:1) <-> H+ + Sn-Glycero-3-phosphoethanolamine + Octadecenoate (n-C18:1) in the cytosol. Lysophospholipase L2 2 acylglycerophosphoethanolamine n C18 1 (EC 3.1.1.5), encoded by Lelliottia_amnigena_S34_bc34__testmultiplegenomes.RAST.CDS.4588.
- H2O + 1-Acyl-sn-glycero-3-phosphoethanolamine (n-C14:0) <-> H+ + Sn-Glycero-3-phosphoethanolamine + Tetradecanoate (n-C14:0) in the cytosol. Lysophospholipase L1 2 acylglycerophosphoethanolamine n C14 0 periplasm (EC 3.1.1.5), encoded by Lelliottia_amnigena_S34_bc34__testmultiplegenomes.RAST.CDS.4588.
- H2O + 1-Acyl-sn-glycero-3-phosphoethanolamine (n-C14:1) <-> H+ + Sn-Glycero-3-phosphoethanolamine + Tetradecenoate (n-C14:1) in the cytosol. Lysophospholipase L1 2 acylglycerophosphoethanolamine n C14 1 periplasm (EC 3.1.1.5), encoded by Lelliottia_amnigena_S34_bc34__testmultiplegenomes.RAST.CDS.4588.
- H2O + 1-Acyl-sn-glycero-3-phosphoethanolamine (n-C16:0) <-> H+ + Hexadecanoate (n-C16:0) + Sn-Glycero-3-phosphoethanolamine in the cytosol. Lysophospholipase L1 2 acylglycerophosphoethanolamine n C16 0 periplasm (EC 3.1.1.5), encoded by Lelliottia_amnigena_S34_bc34__testmultiplegenomes.RAST.CDS.4588.
- H2O + 1-Acyl-sn-glycero-3-phosphoethanolamine (n-C16:1) <-> H+ + Sn-Glycero-3-phosphoethanolamine + Hexadecenoate (n-C16:1) in the cytosol. Lysophospholipase L1 2 acylglycerophosphoethanolamine n C16 1 periplasm (EC 3.1.1.5), encoded by Lelliottia_amnigena_S34_bc34__testmultiplegenomes.RAST.CDS.4588.
- H2O + 2-Acyl-sn-glycero-3-phosphoethanolamine (n-C14:0) <-> H+ + Sn-Glycero-3-phosphoethanolamine + Tetradecanoate (n-C14:0) in the cytosol. Lysophospholipase L2 2 acylglycerophosphoethanolamine n C14 0 (EC 3.1.1.5), encoded by Lelliottia_amnigena_S34_bc34__testmultiplegenomes.RAST.CDS.4588.
- H2O + 2-Acyl-sn-glycero-3-phosphoethanolamine (n-C16:0) <-> H+ + Hexadecanoate (n-C16:0) + Sn-Glycero-3-phosphoethanolamine in the cytosol. Lysophospholipase L2 2 acylglycerophosphoethanolamine n C16 0 (EC 3.1.1.5), encoded by Lelliottia_amnigena_S34_bc34__testmultiplegenomes.RAST.CDS.4588.
- H2O + 2-Acyl-sn-glycero-3-phosphoethanolamine (n-C16:1) <-> H+ + Sn-Glycero-3-phosphoethanolamine + Hexadecenoate (n-C16:1) in the cytosol. Lysophospholipase L2 2 acylglycerophosphoethanolamine n C16 1 (EC 3.1.1.5), encoded by Lelliottia_amnigena_S34_bc34__testmultiplegenomes.RAST.CDS.4588.
- H2O + 2-Acyl-sn-glycero-3-phosphoethanolamine (n-C18:0) <-> H+ + Sn-Glycero-3-phosphoethanolamine + Octadecanoate (n-C18:0) in the cytosol. Lysophospholipase L2 2 acylglycerophosphoethanolamine n C18 0 (EC 3.1.1.5), encoded by Lelliottia_amnigena_S34_bc34__testmultiplegenomes.RAST.CDS.4588.
- ATP + Octadecanoate (n-C18:0) + 2-Acyl-sn-glycero-3-phosphoethanolamine (n-C18:0) -> H+ + Diphosphate + AMP + Phosphatidylethanolamine (dioctadecanoyl, n-C18:0) in the cytosol. 2 acyl glycerophospho ethanolamine acyltransferase n C18 0 (EC 2.3.1.40), encoded by Lelliottia_amnigena_S34_bc34__testmultiplegenomes.RAST.CDS.3645 or Lelliottia_amnigena_S34_bc34__testmultiplegenomes.RAST.CDS.3645.
- ATP + Octadecanoate (n-C18:0) + 2-Acyl-sn-glycero-3-phosphoglycerol (n-C18:0) -> H+ + Diphosphate + AMP + Phosphatidylglycerol (dioctadecanoyl, n-C18:0) in the cytosol. 2 acyl glycerophospho glycerol acyltransferase n C18 0 (EC 2.3.1.40), encoded by Lelliottia_amnigena_S34_bc34__testmultiplegenomes.RAST.CDS.3645 or Lelliottia_amnigena_S34_bc34__testmultiplegenomes.RAST.CDS.3645.
- 2 Phosphatidylglycerol (dioctadecanoyl, n-C18:0) -> Glycerol + Cardiolipin (tetraoctadecanoyl, n-C18:0) in the cytosol. stearoyl cardiolipin synthase, encoded by unknown gene.
- H2O + 1,2-dioctadecanoyl-sn-glycerol 3-phosphate <-> H+ + Octadecanoate (n-C18:0) + 2-octadecanoyl-sn-glycerol 3-phosphate in the cytosol. Phospholipase A1 phosphatidate n C18 0 periplasm (EC 3.1.1.32), encoded by Lelliottia_amnigena_S34_bc34__testmultiplegenomes.RAST.CDS.4597 or Lelliottia_amnigena_S34_bc34__testmultiplegenomes.RAST.CDS.4596.
- ATP + Hexadecenoate (n-C16:1) + 2-Acyl-sn-glycero-3-phosphoglycerol (n-C16:1) -> H+ + Diphosphate + AMP + Phosphatidylglycerol (dihexadec-9-enoyl, n-C16:1) in the cytosol. 2 acyl glycerophospho glycerol acyltransferase n C16 1 (EC 2.3.1.40), encoded by Lelliottia_amnigena_S34_bc34__testmultiplegenomes.RAST.CDS.3645 or Lelliottia_amnigena_S34_bc34__testmultiplegenomes.RAST.CDS.3645.
- ATP + CoA + Hexadecenoate (n-C16:1) -> Diphosphate + AMP + Hexadecenoyl-CoA (n-C16:1CoA) in the cytosol. fatty acid CoA ligase hexadecenoate peroxisomal, encoded by Lelliottia_amnigena_S34_bc34__testmultiplegenomes.RAST.CDS.1213.
- ATP + Hexadecanoate (n-C16:0) + 2-Acyl-sn-glycero-3-phosphoethanolamine (n-C16:0) -> H+ + Diphosphate + AMP + Phosphatidylethanolamine (dihexadecanoyl, n-C16:0) in the cytosol. 2 acyl glycerophospho ethanolamine acyltransferase n C16 0 (EC 2.3.1.40), encoded by Lelliottia_amnigena_S34_bc34__testmultiplegenomes.RAST.CDS.3645 or Lelliottia_amnigena_S34_bc34__testmultiplegenomes.RAST.CDS.3645.
- Phosphatidylethanolamine (dihexadecanoyl, n-C16:0) + alipp <-> H+ + 2-Acyl-sn-glycero-3-phosphoethanolamine (n-C16:0) + lipp in the cytosol. apolipoprotein N acyltransferase phosphatidylethanolamine periplasm, encoded by Lelliottia_amnigena_S34_bc34__testmultiplegenomes.RAST.CDS.247 or Lelliottia_amnigena_S34_bc34__testmultiplegenomes.RAST.CDS.248 or Lelliottia_amnigena_S34_bc34__testmultiplegenomes.RAST.CDS.249.
- ATP + Tetradecenoate (n-C14:1) + 2-Acyl-sn-glycero-3-phosphoethanolamine (n-C14:1) -> H+ + Diphosphate + AMP + Phosphatidylethanolamine (ditetradec-7-enoyl, n-C14:1) in the cytosol. 2 acyl glycerophospho ethanolamine acyltransferase n C14 1 (EC 2.3.1.40), encoded by Lelliottia_amnigena_S34_bc34__testmultiplegenomes.RAST.CDS.3645 or Lelliottia_amnigena_S34_bc34__testmultiplegenomes.RAST.CDS.3645.
- ATP + CoA + Octadecenoate (n-C18:1) -> Diphosphate + AMP + Octadecenoyl-CoA (n-C18:1CoA) in the cytosol. fatty acid CoA ligase octadecenoate, encoded by Lelliottia_amnigena_S34_bc34__testmultiplegenomes.RAST.CDS.1213.
- Glycerol 3-phosphate + CDP-1,2-dihexadec-9-enoylglycerol <-> CMP + Phosphatidylglycerophosphate (dihexadec-9-enoyl, n-C16:1) in the cytosol. Phosphatidylglycerol synthase n C16 1 (EC 2.7.8.5), encoded by Lelliottia_amnigena_S34_bc34__testmultiplegenomes.RAST.CDS.2475.
- H2O + Phosphatidylglycerophosphate (dihexadec-9-enoyl, n-C16:1) -> H+ + Phosphate + Phosphatidylglycerol (dihexadec-9-enoyl, n-C16:1) in the cytosol. phosphatidylglycerol phosphate phosphatase periplasm n C16 1 (EC 3.1.3.27), encoded by Lelliottia_amnigena_S34_bc34__testmultiplegenomes.RAST.CDS.1999.
- Glycerol 3-phosphate + CDP-1,2-dioctadecanoylglycerol <-> CMP + Phosphatidylglycerophosphate (dioctadecanoyl, n-C18:0) in the cytosol. Phosphatidylglycerol synthase n C18 0 (EC 2.7.8.5), encoded by Lelliottia_amnigena_S34_bc34__testmultiplegenomes.RAST.CDS.2475.
- H2O + Phosphatidylglycerophosphate (dioctadecanoyl, n-C18:0) -> H+ + Phosphate + Phosphatidylglycerol (dioctadecanoyl, n-C18:0) in the cytosol. phosphatidylglycerol phosphate phosphatase periplasm n C18 0 (EC 3.1.3.27), encoded by Lelliottia_amnigena_S34_bc34__testmultiplegenomes.RAST.CDS.1999.
- H+ + Glycerol 3-phosphate + Palmitoyl-CoA (n-C16:0CoA) -> CoA + 1-hexadecanoyl-sn-glycerol 3-phosphate in the cytosol. glycerol 3 phosphate acyl coa acyltransferase 16 0 (EC 2.3.1.15), encoded by Lelliottia_amnigena_S34_bc34__testmultiplegenomes.RAST.CDS.5140 or Lelliottia_amnigena_S34_bc34__testmultiplegenomes.RAST.CDS.5141.
- Glycerol 3-phosphate + Tetradecanoyl-CoA (n-C14:0CoA) -> CoA + 1-tetradecanoyl-sn-glycerol 3-phosphate in the cytosol. myristoyl glycerol 3 phosphate O acyltransferase (EC 2.3.1.15), encoded by Lelliottia_amnigena_S34_bc34__testmultiplegenomes.RAST.CDS.5141 or Lelliottia_amnigena_S34_bc34__testmultiplegenomes.RAST.CDS.5140.
- Glycerol 3-phosphate + cdpdihpdecg <-> CMP + pgpi17 in the cytosol. isoheptadecanoyl CDPdiacylglycerol sn glycerol 3 phosphate 3 phosphatidyltransferase (EC 2.7.8.5), encoded by Lelliottia_amnigena_S34_bc34__testmultiplegenomes.RAST.CDS.2475.
- H2O + pgpi17 -> H+ + Phosphate + pgi17 in the cytosol. isoheptadecanoyl Phosphatidylglycerophosphate phosphohydrolase (EC 3.1.3.27), encoded by Lelliottia_amnigena_S34_bc34__testmultiplegenomes.RAST.CDS.1999.
- Glycerol 3-phosphate + cdpdaihpdecg <-> CMP + pgpai17 in the cytosol. anteisoheptadecanoyl CDPdiacylglycerol sn glycerol 3 phosphate 3 phosphatidyltransferase (EC 2.7.8.5), encoded by Lelliottia_amnigena_S34_bc34__testmultiplegenomes.RAST.CDS.2475.
- H2O + pgpai17 -> H+ + Phosphate + pgai17 in the cytosol. anteisoheptadecanoyl Phosphatidylglycerophosphate phosphohydrolase (EC 3.1.3.27), encoded by Lelliottia_amnigena_S34_bc34__testmultiplegenomes.RAST.CDS.1999.
- Glycerol 3-phosphate + cdpditdecg <-> CMP + pgpi14 in the cytosol. isotetradecanoyl CDPdiacylglycerol sn glycerol 3 phosphate 3 phosphatidyltransferase (EC 2.7.8.5), encoded by Lelliottia_amnigena_S34_bc34__testmultiplegenomes.RAST.CDS.2475.
- H2O + pgpi14 -> H+ + Phosphate + pgi14 in the cytosol. isotetradecanoyl Phosphatidylglycerophosphate phosphohydrolase (EC 3.1.3.27), encoded by Lelliottia_amnigena_S34_bc34__testmultiplegenomes.RAST.CDS.1999.
- Glycerol 3-phosphate + cdpdipdecg <-> CMP + pgpi15 in the cytosol. isopentadecanoyl CDPdiacylglycerol sn glycerol 3 phosphate 3 phosphatidyltransferase (EC 2.7.8.5), encoded by Lelliottia_amnigena_S34_bc34__testmultiplegenomes.RAST.CDS.2475.
- H2O + pgpi15 -> H+ + Phosphate + pgi15 in the cytosol. isopentadecanoyl Phosphatidylglycerophosphate phosphohydrolase (EC 3.1.3.27), encoded by Lelliottia_amnigena_S34_bc34__testmultiplegenomes.RAST.CDS.1999.
- Glycerol 3-phosphate + cdpdaipdecg <-> CMP + pgpai15 in the cytosol. anteisopentadecanoyl CDPdiacylglycerol sn glycerol 3 phosphate 3 phosphatidyltransferase (EC 2.7.8.5), encoded by Lelliottia_amnigena_S34_bc34__testmultiplegenomes.RAST.CDS.2475.
- H2O + pgpai15 -> H+ + Phosphate + pgai15 in the cytosol. anteisopentadecanoyl Phosphatidylglycerophosphate phosphohydrolase (EC 3.1.3.27), encoded by Lelliottia_amnigena_S34_bc34__testmultiplegenomes.RAST.CDS.1999.
- Glycerol 3-phosphate + cdpdihdecg <-> CMP + pgpi16 in the cytosol. isohexadecanoyl CDPdiacylglycerol sn glycerol 3 phosphate 3 phosphatidyltransferase (EC 2.7.8.5), encoded by Lelliottia_amnigena_S34_bc34__testmultiplegenomes.RAST.CDS.2475.
- H2O + pgpi16 -> H+ + Phosphate + pgi16 in the cytosol. isohexadecanoyl Phosphatidylglycerophosphate phosphohydrolase (EC 3.1.3.27), encoded by Lelliottia_amnigena_S34_bc34__testmultiplegenomes.RAST.CDS.1999.
- L-Homocysteine + L-Serine <-> H2O + L-Cystathionine in the cytosol. L Serine hydro lyase adding homocysteine (EC 4.2.1.22), encoded by Lelliottia_amnigena_S34_bc34__testmultiplegenomes.RAST.CDS.1097 or Lelliottia_amnigena_S34_bc34__testmultiplegenomes.RAST.CDS.1098.
- H2O + L-Cystathionine -> Ammonium + Pyruvate + L-Homocysteine in the cytosol. Cystathionine L homocysteine lyase deaminating (EC 4.4.1.8), encoded by Lelliottia_amnigena_S34_bc34__testmultiplegenomes.RAST.CDS.3870.
- L-Serine + CDP-1,2-didodecanoylglycerol -> 2 H+ + CMP + Phosphatidylserine (didodecanoyl, n-C12:0) in the cytosol. Phosphatidylserine syntase n C12 0 (EC 2.7.8.8), encoded by Lelliottia_amnigena_S34_bc34__testmultiplegenomes.RAST.CDS.3288.
- 2 H+ + Phosphatidylserine (didodecanoyl, n-C12:0) -> CO2 + Phosphatidylethanolamine (didodecanoyl, n-C12:0) in the cytosol. Phosphatidylserine decarboxylase n C12 0 (EC 4.1.1.65), encoded by Lelliottia_amnigena_S34_bc34__testmultiplegenomes.RAST.CDS.5294 or Lelliottia_amnigena_S34_bc34__testmultiplegenomes.RAST.CDS.5295.
- L-Serine + CDP-1,2-ditetradecanoylglycerol -> 2 H+ + CMP + Phosphatidylserine (ditetradecanoyl, n-C14:0) in the cytosol. Phosphatidylserine syntase n C14 0 (EC 2.7.8.8), encoded by Lelliottia_amnigena_S34_bc34__testmultiplegenomes.RAST.CDS.3288.
- 2 H+ + Phosphatidylserine (ditetradecanoyl, n-C14:0) -> CO2 + Phosphatidylethanolamine (ditetradecanoyl, n-C14:0) in the cytosol. Phosphatidylserine decarboxylase n C14 0 (EC 4.1.1.65), encoded by Lelliottia_amnigena_S34_bc34__testmultiplegenomes.RAST.CDS.5295 or Lelliottia_amnigena_S34_bc34__testmultiplegenomes.RAST.CDS.5294.
- L-Serine + CDP-1,2-ditetradec-7-enoylglycerol -> 2 H+ + CMP + Phosphatidylserine (ditetradec-7-enoyl, n-C14:1) in the cytosol. Phosphatidylserine syntase n C14 1 (EC 2.7.8.8), encoded by Lelliottia_amnigena_S34_bc34__testmultiplegenomes.RAST.CDS.3288.
- 2 H+ + Phosphatidylserine (ditetradec-7-enoyl, n-C14:1) -> CO2 + Phosphatidylethanolamine (ditetradec-7-enoyl, n-C14:1) in the cytosol. Phosphatidylserine decarboxylase n C14 1 (EC 4.1.1.65), encoded by Lelliottia_amnigena_S34_bc34__testmultiplegenomes.RAST.CDS.5295 or Lelliottia_amnigena_S34_bc34__testmultiplegenomes.RAST.CDS.5294.
- L-Serine + CDP-1,2-dihexadecanoylglycerol -> 2 H+ + CMP + Phosphatidylserine (dihexadecanoyl, n-C16:0) in the cytosol. Phosphatidylserine syntase n C16 0 (EC 2.7.8.8), encoded by Lelliottia_amnigena_S34_bc34__testmultiplegenomes.RAST.CDS.3288.
- 2 H+ + Phosphatidylserine (dihexadecanoyl, n-C16:0) -> CO2 + Phosphatidylethanolamine (dihexadecanoyl, n-C16:0) in the cytosol. Phosphatidylserine decarboxylase n C16 0 (EC 4.1.1.65), encoded by Lelliottia_amnigena_S34_bc34__testmultiplegenomes.RAST.CDS.5295 or Lelliottia_amnigena_S34_bc34__testmultiplegenomes.RAST.CDS.5294.
- L-Serine + CDP-1,2-dihexadec-9-enoylglycerol -> 2 H+ + CMP + Phosphatidylserine (dihexadec-9-enoyl, n-C16:1) in the cytosol. Phosphatidylserine syntase n C16 1 (EC 2.7.8.8), encoded by Lelliottia_amnigena_S34_bc34__testmultiplegenomes.RAST.CDS.3288.
- 2 H+ + Phosphatidylserine (dihexadec-9-enoyl, n-C16:1) -> CO2 + Phosphatidylethanolamine (dihexadec-9enoyl, n-C16:1) in the cytosol. Phosphatidylserine decarboxylase n C16 1 (EC 4.1.1.65), encoded by Lelliottia_amnigena_S34_bc34__testmultiplegenomes.RAST.CDS.5294 or Lelliottia_amnigena_S34_bc34__testmultiplegenomes.RAST.CDS.5295.
- L-Serine + CDP-1,2-dioctadecanoylglycerol -> 2 H+ + CMP + Phosphatidylserine (dioctadecanoyl, n-C18:0) in the cytosol. Phosphatidylserine syntase n C18 0 (EC 2.7.8.8), encoded by Lelliottia_amnigena_S34_bc34__testmultiplegenomes.RAST.CDS.3288.
- 2 H+ + Phosphatidylserine (dioctadecanoyl, n-C18:0) -> CO2 + Phosphatidylethanolamine (dioctadecanoyl, n-C18:0) in the cytosol. Phosphatidylserine decarboxylase n C18 0 (EC 4.1.1.65), encoded by Lelliottia_amnigena_S34_bc34__testmultiplegenomes.RAST.CDS.5294 or Lelliottia_amnigena_S34_bc34__testmultiplegenomes.RAST.CDS.5295.
- L-Serine + cdpdihpdecg -> 2 H+ + CMP + psi17 in the cytosol. isoheptadecanoyl CDPdiacylglycerol serine O phosphatidyltransferase (EC 2.7.8.8), encoded by Lelliottia_amnigena_S34_bc34__testmultiplegenomes.RAST.CDS.3288.
- 2 H+ + psi17 -> CO2 + pei17 in the cytosol. isoheptadecanoyl phosphatidylserine decarboxylase (EC 4.1.1.65), encoded by Lelliottia_amnigena_S34_bc34__testmultiplegenomes.RAST.CDS.5295 or Lelliottia_amnigena_S34_bc34__testmultiplegenomes.RAST.CDS.5294.
- L-Serine + cdpdaihpdecg -> 2 H+ + CMP + psai17 in the cytosol. anteisoheptadecanoyl CDPdiacylglycerol serine O phosphatidyltransferase (EC 2.7.8.8), encoded by Lelliottia_amnigena_S34_bc34__testmultiplegenomes.RAST.CDS.3288.
- 2 H+ + psai17 -> CO2 + peai17 in the cytosol. anteisoheptadecanoyl phosphatidylserine decarboxylase (EC 4.1.1.65), encoded by Lelliottia_amnigena_S34_bc34__testmultiplegenomes.RAST.CDS.5295 or Lelliottia_amnigena_S34_bc34__testmultiplegenomes.RAST.CDS.5294.
- L-Serine + cdpditdecg -> 2 H+ + CMP + psi14 in the cytosol. isotetradecanoyl CDPdiacylglycerol serine O phosphatidyltransferase (EC 2.7.8.8), encoded by Lelliottia_amnigena_S34_bc34__testmultiplegenomes.RAST.CDS.3288.
- 2 H+ + psi14 -> CO2 + pei14 in the cytosol. isotetradecanoyl phosphatidylserine decarboxylase (EC 4.1.1.65), encoded by Lelliottia_amnigena_S34_bc34__testmultiplegenomes.RAST.CDS.5294 or Lelliottia_amnigena_S34_bc34__testmultiplegenomes.RAST.CDS.5295.
- L-Serine + cdpdipdecg -> 2 H+ + CMP + psi15 in the cytosol. isopentadecanoyl CDPdiacylglycerol serine O phosphatidyltransferase (EC 2.7.8.8), encoded by Lelliottia_amnigena_S34_bc34__testmultiplegenomes.RAST.CDS.3288.
- 2 H+ + psi15 -> CO2 + pei15 in the cytosol. isopentadecanoyl phosphatidylserine decarboxylase (EC 4.1.1.65), encoded by Lelliottia_amnigena_S34_bc34__testmultiplegenomes.RAST.CDS.5294 or Lelliottia_amnigena_S34_bc34__testmultiplegenomes.RAST.CDS.5295.
- L-Serine + cdpdaipdecg -> 2 H+ + CMP + psai15 in the cytosol. anteisopentadecanoyl CDPdiacylglycerol serine O phosphatidyltransferase (EC 2.7.8.8), encoded by Lelliottia_amnigena_S34_bc34__testmultiplegenomes.RAST.CDS.3288.
- 2 H+ + psai15 -> CO2 + peai15 in the cytosol. anteisopentadecanoyl phosphatidylserine decarboxylase (EC 4.1.1.65), encoded by Lelliottia_amnigena_S34_bc34__testmultiplegenomes.RAST.CDS.5295 or Lelliottia_amnigena_S34_bc34__testmultiplegenomes.RAST.CDS.5294.
- L-Serine + cdpdihdecg -> 2 H+ + CMP + psi16 in the cytosol. isohexadecanoyl CDPdiacylglycerol serine O phosphatidyltransferase (EC 2.7.8.8), encoded by Lelliottia_amnigena_S34_bc34__testmultiplegenomes.RAST.CDS.3288.
- 2 H+ + psi16 -> CO2 + pei16 in the cytosol. isohexadecanoyl phosphatidylserine decarboxylase (EC 4.1.1.65), encoded by Lelliottia_amnigena_S34_bc34__testmultiplegenomes.RAST.CDS.5295 or Lelliottia_amnigena_S34_bc34__testmultiplegenomes.RAST.CDS.5294.
- CTP + 1,2-ditetradecanoyl-sn-glycerol 3-phosphate -> H+ + Diphosphate + CDP-1,2-ditetradecanoylglycerol in the cytosol. CDP diacylglycerol synthetase n C14 0 (EC 2.7.7.41), encoded by Lelliottia_amnigena_S34_bc34__testmultiplegenomes.RAST.CDS.5765.
- H2O + CDP-1,2-ditetradecanoylglycerol -> H+ + CMP + 1,2-ditetradecanoyl-sn-glycerol 3-phosphate in the cytosol. CDP Diacylglycerol pyrophostatase n C14 0 (EC 3.6.1.26), encoded by Lelliottia_amnigena_S34_bc34__testmultiplegenomes.RAST.CDS.4694.
- H2O + Tetradecanoyl-CoA (n-C14:0CoA) -> H+ + CoA + Tetradecanoate (n-C14:0) in the cytosol. myristoyl CoA hydrolase (EC 3.1.2.2), encoded by Lelliottia_amnigena_S34_bc34__testmultiplegenomes.RAST.CDS.5961.
- O2 + Reduced FMN + Taurine -> H2O + H+ + FMN + Sulfite + Aminoacetaldehyde in the cytosol. RXN0 6973c (EC 1.14.14.5), encoded by Lelliottia_amnigena_S34_bc34__testmultiplegenomes.RAST.CDS.591 or Lelliottia_amnigena_S34_bc34__testmultiplegenomes.RAST.CDS.593 or Lelliottia_amnigena_S34_bc34__testmultiplegenomes.RAST.CDS.592.
- NADP+ + prodthl <-> H+ + NADPH + prodslfd in the cytosol. protein dithiol NADP plus oxidoreductase (EC 1.8.1.8), encoded by Lelliottia_amnigena_S34_bc34__testmultiplegenomes.RAST.CDS.5255 or Lelliottia_amnigena_S34_bc34__testmultiplegenomes.RAST.CDS.5254.
- 2 GTP -> 2 H+ + 2 Diphosphate + cdiGMP in the cytosol. GTP GTP guanylyltransferase (EC 2.7.7.65), encoded by Lelliottia_amnigena_S34_bc34__testmultiplegenomes.RAST.CDS.904 or Lelliottia_amnigena_S34_bc34__testmultiplegenomes.RAST.CDS.903.
- H2O + cdiGMP <-> H+ + 5'-Phosphoguanylyl(3'->5')guanosine in the cytosol. cyclic bis3 5diguanylate 3 guanylylhydrolase (EC 3.1.4.52), encoded by Lelliottia_amnigena_S34_bc34__testmultiplegenomes.RAST.CDS.4507 or (Lelliottia_amnigena_S34_bc34__testmultiplegenomes.RAST.CDS.2289 or Lelliottia_amnigena_S34_bc34__testmultiplegenomes.RAST.CDS.2293) or Lelliottia_amnigena_S34_bc34__testmultiplegenomes.RAST.CDS.4516 or (Lelliottia_amnigena_S34_bc34__testmultiplegenomes.RAST.CDS.3077 or Lelliottia_amnigena_S34_bc34__testmultiplegenomes.RAST.CDS.3078 or Lelliottia_amnigena_S34_bc34__testmultiplegenomes.RAST.CDS.3076) or (Lelliottia_amnigena_S34_bc34__testmultiplegenomes.RAST.CDS.1986 or Lelliottia_amnigena_S34_bc34__testmultiplegenomes.RAST.CDS.1987 or Lelliottia_amnigena_S34_bc34__testmultiplegenomes.RAST.CDS.1988) or (Lelliottia_amnigena_S34_bc34__testmultiplegenomes.RAST.CDS.5176 or Lelliottia_amnigena_S34_bc34__testmultiplegenomes.RAST.CDS.5178 or Lelliottia_amnigena_S34_bc34__testmultiplegenomes.RAST.CDS.5177).
- (R)-3-hydroxy-cis-dodec-5-enoyl-[acyl-carrier protein] <-> H2O + Trans-3-cis-5-dodecenoyl-[acyl-carrier protein] in the cytosol. 3 hydroxyacyl acyl carrier protein dehydratase n C12 1 (EC 4.2.1.61), encoded by Lelliottia_amnigena_S34_bc34__testmultiplegenomes.RAST.CDS.613 or Lelliottia_amnigena_S34_bc34__testmultiplegenomes.RAST.CDS.5770.
- (R)-3-hydroxy-cis-myristol-7-eoyl-[acyl-carrier protein] <-> H2O + Trans-3-cis-7-myristoleoyl-[acyl-carrier protein] in the cytosol. 3 hydroxyacyl acyl carrier protein dehydratase n C14 1 (EC 4.2.1.61), encoded by Lelliottia_amnigena_S34_bc34__testmultiplegenomes.RAST.CDS.5770 or Lelliottia_amnigena_S34_bc34__testmultiplegenomes.RAST.CDS.613.
- (R)-3-hydroxy-cis-palm-9-eoyl-[acyl-carrier protein] <-> H2O + Trans-3-cis-9-palmitoleoyl-[acyl-carrier protein] in the cytosol. 3 hydroxyacyl acyl carrier protein dehydratase n C16 1 (EC 4.2.1.61), encoded by Lelliottia_amnigena_S34_bc34__testmultiplegenomes.RAST.CDS.613.
- (R)-3-hydroxy-cis-vacc-11-enoyl-[acyl-carrier protein] <-> H2O + Trans-3-cis-11-vacceoyl-[acyl-carrier protein] in the cytosol. 3 hydroxyacyl acyl carrier protein dehydratase n C18 1 (EC 4.2.1.61), encoded by Lelliottia_amnigena_S34_bc34__testmultiplegenomes.RAST.CDS.613.
- (3R)-3-Hydroxyacyl-[acyl-carrier protein] <-> H2O + But-2-enoyl-[acyl-carrier protein] in the cytosol. 3 hydroxyacyl acyl carrier protein dehydratase n C4 0 (EC 4.2.1.58), encoded by Lelliottia_amnigena_S34_bc34__testmultiplegenomes.RAST.CDS.613.
- UDP-N-acetyl-D-mannosaminouronate + Undecaprenyl diphospho N-acetyl-glucosamine <-> UDP + Undecaprenyl-diphospho-N-acetylglucosamine-N-acetylmannosaminuronate in the cytosol. UDP N acetyl D mannosaminuronic acid transferase, encoded by Lelliottia_amnigena_S34_bc34__testmultiplegenomes.RAST.CDS.4619.
- H2O + N-Acetyl-D-glucosamine(anhydrous)N-Acetylmuramyl-tripeptide <-> L-alanine-D-glutamate-meso-2,6-diaminoheptanedioate + N-Acetyl-D-glucosamine(anhydrous)N-Acetylmuramic acid in the cytosol. N Acetyl D glucosamineanhydrousN Acetylmuramyl tripeptide amidase periplasm, encoded by (Lelliottia_amnigena_S34_bc34__testmultiplegenomes.RAST.CDS.500 or Lelliottia_amnigena_S34_bc34__testmultiplegenomes.RAST.CDS.5690 or Lelliottia_amnigena_S34_bc34__testmultiplegenomes.RAST.CDS.5691) or (Lelliottia_amnigena_S34_bc34__testmultiplegenomes.RAST.CDS.5303 or Lelliottia_amnigena_S34_bc34__testmultiplegenomes.RAST.CDS.5302 or Lelliottia_amnigena_S34_bc34__testmultiplegenomes.RAST.CDS.500 or Lelliottia_amnigena_S34_bc34__testmultiplegenomes.RAST.CDS.3111 or Lelliottia_amnigena_S34_bc34__testmultiplegenomes.RAST.CDS.3613).
- H2O + 1,6-anhydrous-N-Acetylmuramyl-tripeptide <-> L-alanine-D-glutamate-meso-2,6-diaminoheptanedioate + 1,6-anhydrous-N-Acetylmuramate in the cytosol. anhydrous N Acetylmuramyl tripeptide amidase, encoded by (Lelliottia_amnigena_S34_bc34__testmultiplegenomes.RAST.CDS.500 or Lelliottia_amnigena_S34_bc34__testmultiplegenomes.RAST.CDS.5691 or Lelliottia_amnigena_S34_bc34__testmultiplegenomes.RAST.CDS.5690) or (Lelliottia_amnigena_S34_bc34__testmultiplegenomes.RAST.CDS.500 or Lelliottia_amnigena_S34_bc34__testmultiplegenomes.RAST.CDS.3111 or Lelliottia_amnigena_S34_bc34__testmultiplegenomes.RAST.CDS.5302 or Lelliottia_amnigena_S34_bc34__testmultiplegenomes.RAST.CDS.5303 or Lelliottia_amnigena_S34_bc34__testmultiplegenomes.RAST.CDS.3613).
- H2O + 1,6-anhydrous-N-Acetylmuramyl-tetrapeptide <-> 1,6-anhydrous-N-Acetylmuramate + L-alanine-D-glutamate-meso-2,6-diaminoheptanedioate-D-alanine in the cytosol. anhydrous N Acetylmuramyl tetrapeptide amidase, encoded by (Lelliottia_amnigena_S34_bc34__testmultiplegenomes.RAST.CDS.500 or Lelliottia_amnigena_S34_bc34__testmultiplegenomes.RAST.CDS.5690 or Lelliottia_amnigena_S34_bc34__testmultiplegenomes.RAST.CDS.5691) or (Lelliottia_amnigena_S34_bc34__testmultiplegenomes.RAST.CDS.3613 or Lelliottia_amnigena_S34_bc34__testmultiplegenomes.RAST.CDS.5302 or Lelliottia_amnigena_S34_bc34__testmultiplegenomes.RAST.CDS.5303 or Lelliottia_amnigena_S34_bc34__testmultiplegenomes.RAST.CDS.500 or Lelliottia_amnigena_S34_bc34__testmultiplegenomes.RAST.CDS.3111).
- ATP + UDP-N-acetylmuramate + L-alanine-D-glutamate-meso-2,6-diaminoheptanedioate-D-alanine -> H+ + ADP + Phosphate + UDP-N-acetylmuramoyl-L-alanyl-D-gamma-glutamyl-meso-2,6-diaminopimelate-D-alanine in the cytosol. UDP N acetylmuramate L alanyl gamma D glutamyl meso diaminopimelate D alanine ligase, encoded by Lelliottia_amnigena_S34_bc34__testmultiplegenomes.RAST.CDS.5383.
- H2O + UDP-N-acetylmuramoyl-L-alanyl-D-gamma-glutamyl-meso-2,6-diaminopimelate-D-alanine <-> D-Alanine + UDP-N-acetylmuramoyl-L-alanyl-D-gamma-glutamyl-meso-2,6-diaminopimelate in the cytosol. UDP N acetylmuramoyl L alanyl D gamma glutamyl meso 2 6 diaminopimelate D alanine L D carboxypeptidase, encoded by Lelliottia_amnigena_S34_bc34__testmultiplegenomes.RAST.CDS.2251 or Lelliottia_amnigena_S34_bc34__testmultiplegenomes.RAST.CDS.2252 or Lelliottia_amnigena_S34_bc34__testmultiplegenomes.RAST.CDS.2250.
- H2O + Two disacharide linked murein units, pentapeptide crosslinked tetrapeptide (A2pm->D-ala) (middle of chain) <-> D-Alanine + Two disacharide linked murein units, tetrapeptide corsslinked tetrapeptide (A2pm->D-ala) (middle of chain) in the cytosol. murein D D carboxypeptidase murein5px4p periplasm (EC 3.4.16.4), encoded by Lelliottia_amnigena_S34_bc34__testmultiplegenomes.RAST.CDS.465 or Lelliottia_amnigena_S34_bc34__testmultiplegenomes.RAST.CDS.2697 or Lelliottia_amnigena_S34_bc34__testmultiplegenomes.RAST.CDS.4086 or Lelliottia_amnigena_S34_bc34__testmultiplegenomes.RAST.CDS.2698 or Lelliottia_amnigena_S34_bc34__testmultiplegenomes.RAST.CDS.221.
- H2O + Two linked disacharide pentapeptide and tetrapeptide murein units (uncrosslinked, middle of chain) <-> D-Alanine + Two linked disacharide tetrapeptide murein units (uncrosslinked, middle of chain) in the cytosol. murein D D carboxypeptidase murein5p4p periplasm (EC 3.4.16.4), encoded by Lelliottia_amnigena_S34_bc34__testmultiplegenomes.RAST.CDS.465 or Lelliottia_amnigena_S34_bc34__testmultiplegenomes.RAST.CDS.2697 or Lelliottia_amnigena_S34_bc34__testmultiplegenomes.RAST.CDS.4086 or Lelliottia_amnigena_S34_bc34__testmultiplegenomes.RAST.CDS.2698 or Lelliottia_amnigena_S34_bc34__testmultiplegenomes.RAST.CDS.221.
- ATP + H2O + 1,6-anhydrous-N-Acetylmuramate -> ADP + N-acetylmuramate 6-phosphate in the cytosol. 1 6 anhydrous N Acetylmuramate kinase, encoded by Lelliottia_amnigena_S34_bc34__testmultiplegenomes.RAST.CDS.1156 or Lelliottia_amnigena_S34_bc34__testmultiplegenomes.RAST.CDS.1155.
- H2O + NAD+ + 5-amino-1-(5-phospho-D-ribosyl)imidazole <-> 4 H+ + NADH + 2 Formate + 4-Amino-2-methyl-5-phosphomethylpyrimidine in the cytosol. 4 amino 2 methyl 5 phosphomethylpyrimidine synthetase, encoded by Lelliottia_amnigena_S34_bc34__testmultiplegenomes.RAST.CDS.5087.
- H2O + P1,P5-Bis(5'-adenosyl) pentaphosphate <-> ATP + ADP in the cytosol. P1 P5 bis5 adenosylpentaphosphate nucleotidohydrolase ATP forming (EC 3.6.1.61), encoded by Lelliottia_amnigena_S34_bc34__testmultiplegenomes.RAST.CDS.5618.
- H+ + 2 Reduced glutathione + Arsenate <-> H2O + Oxidized glutathione + Arsenite in the cytosol. arsenate reductase, encoded by Lelliottia_amnigena_S34_bc34__testmultiplegenomes.RAST.CDS.768.
- NADP+ + L-Allo-threonine <-> H+ + NADPH + L-2-Amino-3-oxobutanoate in the cytosol. L allo threonine dehydrogenase, encoded by Lelliottia_amnigena_S34_bc34__testmultiplegenomes.RAST.CDS.1457.
- H+ + NADH + D-biotin d-sulfoxide -> H2O + NAD+ + Biotin in the cytosol. Biotin sulfoxide reductase, encoded by (Lelliottia_amnigena_S34_bc34__testmultiplegenomes.RAST.CDS.5046 or Lelliottia_amnigena_S34_bc34__testmultiplegenomes.RAST.CDS.5045) or (Lelliottia_amnigena_S34_bc34__testmultiplegenomes.RAST.CDS.5045 or Lelliottia_amnigena_S34_bc34__testmultiplegenomes.RAST.CDS.5046) or (Lelliottia_amnigena_S34_bc34__testmultiplegenomes.RAST.CDS.5045 or Lelliottia_amnigena_S34_bc34__testmultiplegenomes.RAST.CDS.5046).
- ATP + 1,2-Diacyl-sn-glycerol (didodecanoyl, n-C12:0) -> ADP + 1,2-didodecanoyl-sn-glycerol 3-phosphate in the cytosol. diacylglycerol kinase n C12 0 (EC 2.7.1.107), encoded by Lelliottia_amnigena_S34_bc34__testmultiplegenomes.RAST.CDS.5142.